Nutrient uptake > sulfur assimilation > sulfate assimilation > Fd-dependent sulfite reductase (SIR)
Oryza brachyantha, MapMan bin assignment (PLAZA 5.0)

Identifier: 25.2.1.4
Parent bin: Nutrient uptake > sulfur assimilation > sulfate assimilation

Genes assigned to this bin (1):
- LOC102719865 (sulfite reductase [ferredoxin], chloroplastic)
